# Zpz_sc02060.1.g00120.1.am.mk targets

Organism: Zoysia pacifica
Source: PlantRegMap
Method: promoter motif matches that lie in conserved elements or pass the FunTFBS conservation filter

Targets with a functional binding site (FunTFBS) (73):
Zpz_sc00022.1.g00060.1.sm.mk, Zpz_sc00029.1.g01020.1.sm.mk, Zpz_sc00029.1.g01040.1.am.mk, Zpz_sc00031.1.g00910.1.am.mk, Zpz_sc00031.1.g00920.1.am.mkhc, Zpz_sc00032.1.g00170.1.sm.mkhc, Zpz_sc00055.1.g00030.1.es.mkhc, Zpz_sc00059.1.g00040.1.sm.mk, Zpz_sc00072.1.g00450.1.sm.mkhc, Zpz_sc00086.1.g00360.1.am.mkhc, Zpz_sc00097.1.g00240.1.sm.mkhc, Zpz_sc00097.1.g00780.1.sm.mkhc, Zpz_sc00103.1.g00040.1.am.mkhc, Zpz_sc00103.1.g00050.1.sm.mkhc, Zpz_sc00142.1.g00300.1.am.mk, Zpz_sc00168.1.g00600.1.sm.mk, Zpz_sc00274.1.g00400.1.sm.mk, Zpz_sc00309.1.g00140.1.sm.mkhc, Zpz_sc00322.1.g00330.1.sm.mkhc, Zpz_sc00403.1.g00240.1.am.mk, Zpz_sc00410.1.g00140.1.sm.mkhc, Zpz_sc00419.1.g00050.1.sm.mkhc, Zpz_sc00464.1.g00150.1.am.mk, Zpz_sc00464.1.g00160.1.am.mkhc, Zpz_sc00483.1.g00370.1.es.mkhc,
Zpz_sc00516.1.g00090.1.sm.mkhc, Zpz_sc00516.1.g00100.1.sm.mkhc, Zpz_sc00632.1.g00310.1.sm.mk, Zpz_sc00632.1.g00320.1.sm.mk, Zpz_sc00706.1.g00130.1.sm.mkhc, Zpz_sc00714.1.g00240.1.am.mk, Zpz_sc00794.1.g00170.1.sm.mkhc, Zpz_sc00868.1.g00080.1.am.mk, Zpz_sc00868.1.g00230.1.sm.mkhc, Zpz_sc00892.1.g00090.1.sm.mkhc, Zpz_sc00917.1.g00050.1.sm.mk, Zpz_sc01026.1.g00100.1.sm.mkhc, Zpz_sc01065.1.g00170.1.am.mk, Zpz_sc01119.1.g00080.1.am.mk, Zpz_sc01154.1.g00160.1.am.mk, Zpz_sc01221.1.g00090.1.sm.mkhc, Zpz_sc01238.1.g00060.1.sm.mkhc, Zpz_sc01264.1.g00040.1.sm.mkhc, Zpz_sc01412.1.g00060.1.sm.mkhc, Zpz_sc01416.1.g00070.1.sm.mkhc, Zpz_sc01443.1.g00070.1.am.mk, Zpz_sc01527.1.g00080.1.sm.mk, Zpz_sc01556.1.g00060.1.sm.mkhc, Zpz_sc01634.1.g00040.1.sm.mkhc, Zpz_sc01681.1.g00120.1.sm.mkhc,
Zpz_sc01802.1.g00110.1.sm.mkhc, Zpz_sc01814.1.g00040.1.am.mk, Zpz_sc01815.1.g00100.1.sm.mkhc, Zpz_sc01827.1.g00090.1.sm.mkhc, Zpz_sc01990.1.g00050.1.sm.mkhc, Zpz_sc02045.1.g00140.1.am.mk, Zpz_sc02045.1.g00150.1.sm.mk, Zpz_sc02124.1.g00100.1.sm.mkhc, Zpz_sc02430.1.g00080.1.am.mk, Zpz_sc02498.1.g00020.1.am.mk, Zpz_sc02694.1.g00020.1.sm.mkhc, Zpz_sc02984.1.g00070.1.am.mk, Zpz_sc03041.1.g00020.1.sm.mkhc, Zpz_sc03047.1.g00060.1.am.mkhc, Zpz_sc03047.1.g00080.1.sm.mk, Zpz_sc03189.1.g00010.1.sm.mk, Zpz_sc03206.1.g00010.1.am.mkhc, Zpz_sc03676.1.g00060.1.sm.mk, Zpz_sc03865.1.g00060.1.am.mk, Zpz_sc03865.1.g00080.1.sm.mkhc, Zpz_sc04226.1.g00010.1.am.mk, Zpz_sc04540.1.g00010.1.am.mkhc, Zpz_sc04772.1.g00020.1.am.mkhc

Targets with a motif in a conserved element (206):
Zpz_sc00001.1.g01580.1.am.mk, Zpz_sc00001.1.g02030.1.sm.mk, Zpz_sc00001.1.g03340.1.sm.mkhc, Zpz_sc00002.1.g01620.1.am.mkhc, Zpz_sc00013.1.g00570.1.am.mk, Zpz_sc00032.1.g00290.1.sm.mkhc, Zpz_sc00033.1.g00530.1.sm.mkhc, Zpz_sc00039.1.g00230.1.am.mk, Zpz_sc00047.1.g00170.1.am.mk, Zpz_sc00050.1.g00230.1.sm.mkhc, Zpz_sc00050.1.g00390.1.am.mk, Zpz_sc00051.1.g00090.1.sm.mk, Zpz_sc00069.1.g00020.1.am.mkhc, Zpz_sc00069.1.g00160.1.am.mk, Zpz_sc00091.1.g00260.1.sm.mk, Zpz_sc00097.1.g00450.1.sm.mkhc, Zpz_sc00097.1.g00830.1.sm.mk, Zpz_sc00109.1.g00240.1.am.mk, Zpz_sc00115.1.g00150.1.sm.mkhc, Zpz_sc00115.1.g00280.1.sm.mk, Zpz_sc00117.1.g00560.1.sm.mkhc, Zpz_sc00121.1.g00210.1.sm.mk, Zpz_sc00137.1.g00340.1.sm.mk, Zpz_sc00145.1.g00160.1.am.mk, Zpz_sc00148.1.g00510.1.sm.mkhc,
Zpz_sc00151.1.g00080.1.am.mk, Zpz_sc00157.1.g00400.1.sm.mkhc, Zpz_sc00187.1.g00510.1.am.mk, Zpz_sc00190.1.g00130.1.sm.mkhc, Zpz_sc00196.1.g00150.1.am.mk, Zpz_sc00206.1.g00090.1.sm.mk, Zpz_sc00208.1.g00450.1.am.mk, Zpz_sc00232.1.g00060.1.sm.mkhc, Zpz_sc00235.1.g00090.1.am.mk, Zpz_sc00235.1.g00340.1.sm.mkhc, Zpz_sc00237.1.g00620.1.am.mk, Zpz_sc00249.1.g00020.1.sm.mkhc, Zpz_sc00249.1.g00030.1.am.mk, Zpz_sc00257.1.g00420.1.sm.mk, Zpz_sc00284.1.g00330.1.sm.mk, Zpz_sc00286.1.g00180.1.sm.mkhc, Zpz_sc00299.1.g00060.1.am.mk, Zpz_sc00304.1.g00090.1.sm.mkhc, Zpz_sc00310.1.g00270.1.sm.mk, Zpz_sc00338.1.g00180.1.sm.mk, Zpz_sc00338.1.g00390.1.sm.mk, Zpz_sc00344.1.g00350.1.am.mkhc, Zpz_sc00344.1.g00360.1.am.mk, Zpz_sc00345.1.g00190.1.am.mk, Zpz_sc00345.1.g00200.1.am.mkhc,
Zpz_sc00346.1.g00010.1.sm.mk, Zpz_sc00373.1.g00150.1.am.mk, Zpz_sc00374.1.g00270.1.sm.mkhc, Zpz_sc00385.1.g00370.1.es.mkhc, Zpz_sc00389.1.g00120.1.am.mkhc, Zpz_sc00396.1.g00130.1.am.mk, Zpz_sc00405.1.g00130.1.am.mkhc, Zpz_sc00412.1.g00420.1.sm.mkhc, Zpz_sc00437.1.g00200.1.sm.mk, Zpz_sc00443.1.g00370.1.am.mk, Zpz_sc00459.1.g00120.1.es.mkhc, Zpz_sc00515.1.g00060.1.sm.mk, Zpz_sc00521.1.g00370.1.sm.mk, Zpz_sc00543.1.g00050.1.sm.mkhc, Zpz_sc00547.1.g00010.1.am.mkhc, Zpz_sc00551.1.g00210.1.am.mkhc, Zpz_sc00555.1.g00220.1.sm.mkhc, Zpz_sc00585.1.g00360.1.sm.mk, Zpz_sc00592.1.g00040.1.am.mk, Zpz_sc00592.1.g00050.1.sm.mkhc, Zpz_sc00651.1.g00110.1.am.mk, Zpz_sc00660.1.g00290.1.sm.mkhc, Zpz_sc00663.1.g00300.1.sm.mk, Zpz_sc00717.1.g00050.1.am.mk, Zpz_sc00717.1.g00060.1.sm.mkhc,
Zpz_sc00718.1.g00060.1.sm.mkhc, Zpz_sc00719.1.g00190.1.sm.mk, Zpz_sc00740.1.g00060.1.sm.mkhc, Zpz_sc00740.1.g00180.1.sm.mk, Zpz_sc00741.1.g00030.1.sm.mkhc, Zpz_sc00752.1.g00060.1.sm.mkhc, Zpz_sc00769.1.g00110.1.am.mk, Zpz_sc00783.1.g00080.1.am.mkhc, Zpz_sc00793.1.g00160.1.am.mk, Zpz_sc00798.1.g00240.1.sm.mk, Zpz_sc00807.1.g00150.1.sm.mkhc, Zpz_sc00821.1.g00060.1.am.mkhc, Zpz_sc00837.1.g00100.1.am.mk, Zpz_sc00849.1.g00050.1.sm.mkhc, Zpz_sc00856.1.g00120.1.sm.mkhc, Zpz_sc00856.1.g00160.1.sm.mk, Zpz_sc00891.1.g00040.1.sm.mkhc, Zpz_sc00946.1.g00190.1.sm.mkhc, Zpz_sc00986.1.g00020.1.am.mk, Zpz_sc01001.1.g00030.1.sm.mkhc, Zpz_sc01003.1.g00220.1.sm.mkhc, Zpz_sc01019.1.g00130.1.sm.mkhc, Zpz_sc01088.1.g00200.1.sm.mk, Zpz_sc01098.1.g00090.1.sm.mkhc, Zpz_sc01115.1.g00290.1.sm.mkhc,
Zpz_sc01117.1.g00020.1.am.mk, Zpz_sc01146.1.g00290.1.sm.mk, Zpz_sc01181.1.g00040.1.sm.mk, Zpz_sc01185.1.g00020.1.am.mkhc, Zpz_sc01202.1.g00070.1.am.mk, Zpz_sc01202.1.g00080.1.sm.mk, Zpz_sc01218.1.g00250.1.es.mkhc, Zpz_sc01228.1.g00110.1.sm.mkhc, Zpz_sc01269.1.g00110.1.am.mk, Zpz_sc01273.1.g00030.1.sm.mkhc, Zpz_sc01274.1.g00090.1.am.mk, Zpz_sc01315.1.g00020.1.sm.mkhc, Zpz_sc01337.1.g00080.1.sm.mkhc, Zpz_sc01380.1.g00010.1.sm.mkhc, Zpz_sc01388.1.g00070.1.am.mk, Zpz_sc01394.1.g00170.1.sm.mkhc, Zpz_sc01453.1.g00080.1.am.mk, Zpz_sc01467.1.g00070.1.am.mk, Zpz_sc01528.1.g00040.1.sm.mkhc, Zpz_sc01548.1.g00140.1.am.mk, Zpz_sc01548.1.g00150.1.am.mk, Zpz_sc01555.1.g00140.1.sm.mkhc, Zpz_sc01603.1.g00040.1.sm.mkhc, Zpz_sc01605.1.g00020.1.sm.mkhc, Zpz_sc01605.1.g00030.1.sm.mk,
Zpz_sc01662.1.g00070.1.sm.mk, Zpz_sc01677.1.g00110.1.sm.mkhc, Zpz_sc01682.1.g00160.1.sm.mkhc, Zpz_sc01683.1.g00050.1.sm.mkhc, Zpz_sc01689.1.g00160.1.sm.mkhc, Zpz_sc01770.1.g00140.1.sm.mk, Zpz_sc01773.1.g00140.1.am.mkhc, Zpz_sc01775.1.g00050.1.am.mk, Zpz_sc01828.1.g00060.1.sm.mkhc, Zpz_sc01838.1.g00130.1.sm.mkhc, Zpz_sc01862.1.g00070.1.sm.mkhc, Zpz_sc01864.1.g00090.1.am.mkhc, Zpz_sc01900.1.g00190.1.sm.mkhc, Zpz_sc01914.1.g00130.1.sm.mkhc, Zpz_sc01974.1.g00100.1.sm.mkhc, Zpz_sc02016.1.g00020.1.sm.mkhc, Zpz_sc02069.1.g00010.1.sm.mkhc, Zpz_sc02098.1.g00020.1.sm.mkhc, Zpz_sc02127.1.g00070.1.sm.mkhc, Zpz_sc02146.1.g00100.1.am.mk, Zpz_sc02146.1.g00110.1.sm.mkhc, Zpz_sc02156.1.g00020.1.am.mkhc, Zpz_sc02228.1.g00030.1.sm.mkhc, Zpz_sc02245.1.g00100.1.sm.mkhc, Zpz_sc02247.1.g00050.1.sm.mk,
Zpz_sc02262.1.g00020.1.sm.mkhc, Zpz_sc02285.1.g00100.1.sm.mk, Zpz_sc02285.1.g00110.1.sm.mkhc, Zpz_sc02309.1.g00090.1.sm.mk, Zpz_sc02366.1.g00050.1.sm.mk, Zpz_sc02372.1.g00090.1.sm.mk, Zpz_sc02381.1.g00030.1.sm.mkhc, Zpz_sc02388.1.g00010.1.sm.mkhc, Zpz_sc02440.1.g00010.1.sm.mk, Zpz_sc02440.1.g00020.1.am.mk, Zpz_sc02442.1.g00110.1.sm.mkhc, Zpz_sc02443.1.g00050.1.sm.mkhc, Zpz_sc02458.1.g00040.1.sm.mkhc, Zpz_sc02506.1.g00090.1.sm.mk, Zpz_sc02515.1.g00010.1.am.mk, Zpz_sc02694.1.g00080.1.sm.mk, Zpz_sc02717.1.g00010.1.am.mk, Zpz_sc02717.1.g00020.1.sm.mkhc, Zpz_sc02763.1.g00030.1.sm.mkhc, Zpz_sc02763.1.g00040.1.sm.mk, Zpz_sc02851.1.g00090.1.sm.mk, Zpz_sc02934.1.g00090.1.am.mkhc, Zpz_sc03021.1.g00050.1.sm.mk, Zpz_sc03047.1.g00010.1.sm.mk, Zpz_sc03050.1.g00060.1.sm.mkhc,
Zpz_sc03066.1.g00080.1.sm.mk, Zpz_sc03071.1.g00100.1.sm.mk, Zpz_sc03096.1.g00030.1.am.mk, Zpz_sc03148.1.g00020.1.es.mkhc, Zpz_sc03202.1.g00080.1.sm.mk, Zpz_sc03228.1.g00040.1.am.mk, Zpz_sc03241.1.g00060.1.sm.mkhc, Zpz_sc03257.1.g00020.1.sm.mkhc, Zpz_sc03491.1.g00050.1.am.mkhc, Zpz_sc03491.1.g00070.1.sm.mkhc, Zpz_sc03580.1.g00040.1.sm.mk, Zpz_sc03594.1.g00020.1.sm.mkhc, Zpz_sc03699.1.g00020.1.sm.mkhc, Zpz_sc03794.1.g00020.1.sm.mkhc, Zpz_sc03878.1.g00010.1.am.mkhc, Zpz_sc03893.1.g00020.1.sm.mk, Zpz_sc03929.1.g00040.1.am.mkhc, Zpz_sc03935.1.g00030.1.sm.mk, Zpz_sc04071.1.g00030.1.sm.mkhc, Zpz_sc04354.1.g00010.1.am.mk, Zpz_sc04372.1.g00030.1.am.mk, Zpz_sc04489.1.g00050.1.am.mk, Zpz_sc04503.1.g00020.1.es.mkhc, Zpz_sc04566.1.g00020.1.am.mk, Zpz_sc04664.1.g00040.1.sm.mkhc,
Zpz_sc04861.1.g00010.1.am.mkhc, Zpz_sc04878.1.g00010.1.am.mk, Zpz_sc04878.1.g00020.1.am.mkhc, Zpz_sc05128.1.g00020.1.sm.mkhc, Zpz_sc05151.1.g00010.1.am.mk, Zpz_sc05263.1.g00030.1.am.mkhc
